FAD biosynthesis in Nesterenkonia natronophila

Class: Cofactor biosynthesis. Proteins placed by automatic annotation (unreviewed entries).

Sub-pathway: FAD from FMN
Step 1 of 1: FAD synthase (EC 2.7.7.2); riboflavin kinase (EC 2.7.1.26). Genes: D3250_07355 (A0A3A4F622)
  FMN + ATP + H(+) = FAD + diphosphate [RHEA:17237]
  riboflavin + ATP = FMN + ADP + H(+) [RHEA:14357]
